Organism: Physcomitrium patens
Source: MapMan bin assignment (PLAZA 5.0)

Genes assigned to this bin (1):
- LOC112292021 (uncharacterized LOC112292021)

MapMan bin: Protein biosynthesis > mRNA quality control > NMD Nonsense-Mediated Decay > SMG1C protein kinase complex > component SMG9
Identifier: 17.3.2.2.3
Parent bin: Protein biosynthesis > mRNA quality control > NMD Nonsense-Mediated Decay > SMG1C protein kinase complex
